4-aminobutanoate degradation in Drosophila albomicans

Class: Amino-acid degradation. Proteins placed by automatic annotation (unreviewed entries).

Member: succinate-semialdehyde dehydrogenase (NAD(+)) (EC 1.2.1.24); succinate-semialdehyde dehydrogenase [NAD(P)(+)] (EC 1.2.1.16). Genes: LOC117574074 (A0A6P8XL22)
  succinate semialdehyde + NAD(+) + H2O = succinate + NADH + 2 H(+) [RHEA:13217]
